Exchange and demand reactions in Caldicellulosiruptor bescii DSM 6725
Subsystem of EMBL GEMs Caldicellulosiruptor bescii DSM 6725, a genome-scale metabolic model of Caldicellulosiruptor bescii DSM 6725. It holds 154 reactions.

Boundary reactions, extracellular space, both ways: (S)-Propane-1,2-diol; D-Glucose; H2O; H+; L-Leucine; 3-Methylbutanoic acid; L-alanine-D-glutamate-meso-2,6-diaminoheptanedioate; 4-Hydroxybenzoate; L-Alanine; Chloride; 6-Phospho-D-gluconate; Dextrin; L-Arabinose; 4-Aminobutanoate; Acetaldehyde; Acetate; Phosphate; Riboflavin; Ammonium; Adenine; D-Alanyl-D-alanine; D-Alanine; L-Threonine; Cys-Gly; Maltose; Maltotriose; N-Acetyl-D-glucosamine(anhydrous)N-Acetylmuramic acid; D Arabinose; Fe3+; L-Lysine; Ornithine; Arsenite; Arsenate; Potassium; Cellobiose; Methanol; Alpha Methyl D glucoside; Beta Methylglucoside; R R 2 3 Butanediol; Butyrate (n-C4:0); Benzoate; Calcium; 1,5-Diaminopentane; Cellulose (n=4 repeating units); Citrate; Magnesium; Mn2+; Co2+; Zinc; Succinate; Formate; Oxalate; CO2; Cu2+; O2; L-Glutamate; Deoxyadenosine; Decanoate (n-C10:0); Deoxycytidine; Dihydroxyacetone; D-Lactate; D-Serine; Celluose (n=500 repeating units, beta-1,4 glc); D-Galacturonate; Ethanolamine; Ethanol; H2; Fe2+; Enterochelin; Fe-enterobactin; D-Fructose; D-Fructuronate; L-Fucose; Fumarate; Galactitol; D-Gluconate; D-Glucuronate; Beta-1,3/1,4-glucan (Barley, n=1500, Glc beta1->3,4 Glc); Beta-1,3/1,4-glucan (Barley, n=6, Glc beta1->3,4 Glc); Beta-1,3/1,4-glucan (Barley, n=4, Glc beta1->3,4 Glc); Glycerol 3-phosphate; Glycolate; Glycogen; Glycerol; Guanine; Hydrogen sulfide; 4-Hydroxyphenylacetate; Hypoxanthine; Indole 3 acetaldehyde; L-Idonate; L-Isoleucine; Alpha L Arabinan; Lactose; L-Lactate; Laminaribiose; Maltoheptaose; Mannotetraose; Two linked disacharide pentapeptide murein units (uncrosslinked, middle of chain); Two disacharide linked murein units, pentapeptide crosslinked tetrapeptide (A2pm->D-ala) (middle of chain); Two disacharide linked murein units, pentapeptide corsslinked tripeptide (A2pm->A2pm) (middle of chain); Three linked disacharide pentapeptide murein units (uncrosslinked, middle of chain); Three disacharide linked murein units (pentapeptide crosslinked tetrapeptide (A2pm->D-ala) tetrapeptide corsslinked tetrapeptide (A2pm->D-ala)) (middle of chain); Two disacharide linked murein units, tetrapeptide corsslinked tetrapeptide (A2pm->D-ala) (middle of chain); Three disacharide linked murein units (tetrapeptide crosslinked tetrapeptide (A2pm->D-ala) & tetrapeptide corsslinked tetrapeptide (A2pm->D-ala)) (middle of chain); Two linked disacharide pentapeptide and tetrapeptide murein units (uncrosslinked, middle of chain); Two linked disacharide tetrapeptide murein units (uncrosslinked, middle of chain); Two linked disacharide tetrapeptide and tripeptide murein units (uncrosslinked, middle of chain); Two linked disacharide pentapeptide and tripeptide murein units (uncrosslinked, middle of chain); Melibiose; Molybdate; Undecaprenyl-diphospho-N-acetylmuramoyl-(N-acetylglucosamine)-L-ala-D-glu-meso-2,6-diaminopimeloyl-D-ala-D-ala; Undecaprenyl diphosphate; Methanesulfonate; Nitrogen; Nitrite; Nitrate; Nitric oxide; Undecaprenyl diphosphate galactose-rhamnose-mannose-abequose-acetyl; Octanoate (n-C8:0); Phenylacetic acid; Propionate (n-C3:0); Putrescine; Pullulan (n=1200 repeat units, alpha-1,4 and alph-1,6 bounds); Pyruvate; Sulfate; L-Valine; Raffinose; Spermidine; Urea; L-Rhamnose; Salmochelin-S4-Fe-III; Salmochelin-S4; D-Sorbitol; Sulfur; Thymidine; Thymine; Toluene; Tetradecenoate (n-C14:1); Undecaprenyl phosphate; Uracil; Xanthine; Xanthosine; Xylan (12 backbone units, 3 glcur side chain); Xylan (4 backbone units, 1 glcur side chain); Xylan (8 backbone units, 2 glcur side chain); Xylotriose; D-Xylose; Xylobiose.

Boundary reactions, cytosol, leaves the system: 2-Octaprenyl-6-hydroxyphenol; 4-Hydroxy-benzyl alcohol; 5'-deoxyribose; Bis-molybdopterin guanine dinucleotide; Lipoate (protein bound); Siroheme.